Carbohydrate-active enzymes of one genome, by CAZy family (locus or protein name [GenBank protein]).
Glycoside Hydrolases (GH) in 27 proteins; GlycosylTransferases (GT) in 25 proteins; Polysaccharide Lyases (PL) in 2 proteins; Carbohydrate Esterases (CE) in 1 proteins; Carbohydrate-Binding Modules (CBM) in 8 proteins

GH1
  QYR60_05180 [WNZ96743.1]
  QYR60_01700 [WNZ96251.1]
  QYR60_06660 [WNZ95528.1]
GH2
  QYR60_08100 [WNZ95718.1]
GH3
  QYR60_03325 [WNZ96471.1]
GH13
  QYR60_03625 (fragment) [WNZ96518.1]
  QYR60_09925 (TreC) [WNZ95984.1]
  QYR60_03630 (fragment) [WNZ96519.1]
GH13+CBM20
  QYR60_03635 (fragment) [WNZ96520.1]
GH18
  QYR60_08980 [WNZ95847.1]
GH23
  QYR60_05005 [WNZ96720.1]
GH25
  QYR60_06375 [WNZ95488.1]
GH30
  QYR60_08850 (fragment) [WNZ95824.1]
GH30+CBM32
  QYR60_08845 (fragment) [WNZ95823.1]
GH32
  QYR60_08565 [WNZ95778.1]
GH38
  QYR60_01655 [WNZ96244.1]
GH73
  QYR60_08350 [WNZ95750.1]
  QYR60_05505 [WNZ95365.1]
GH77
  QYR60_03680 (MalQ) [WNZ96525.1]
GH79
  QYR60_03315 [WNZ96469.1]
GH125
  QYR60_01650 [WNZ96243.1]
GH170
  QYR60_06655 [WNZ95527.1]
GHnc
  QYR60_08760 [WNZ96819.1]
  QYR60_10215 [WNZ96029.1]
GT2
  QYR60_02285 (fragment) [WNZ96325.1]
  QYR60_05805 (fragment) [WNZ96802.1]
  QYR60_02290 [WNZ96326.1]
  QYR60_05775 (fragment) [WNZ95408.1]
  QYR60_02270 [WNZ96322.1]
  QYR60_09490 [WNZ95919.1]
  QYR60_05810 (fragment) [WNZ95414.1]
  QYR60_05780 (fragment) [WNZ95409.1]
  QYR60_04135 (fragment) [WNZ96792.1]
  QYR60_05845 [WNZ95421.1]
  QYR60_05795 [WNZ95412.1]
GT4
  QYR60_05850 [WNZ95422.1]
  QYR60_04160 (fragment) [WNZ96598.1]
  QYR60_06835 [WNZ95554.1]
GT8
  QYR60_02380 (GtfB) [WNZ96337.1]
  QYR60_02295 [WNZ96327.1]
GT28
  QYR60_02800 [WNZ96391.1]
GT35
  QYR60_03685 (GlgP) [WNZ96526.1]
GT51
  QYR60_07910 (Pbp1A) [WNZ95691.1]
GT101+GT2
  QYR60_02280 (fragment) [WNZ96324.1]
GT113
  QYR60_02275 (fragment) [WNZ96323.1]
GT119
  QYR60_06350 [WNZ95485.1]
GTnc
  QYR60_05815 [WNZ95415.1]
  QYR60_05770 [WNZ95407.1]
PL12
  QYR60_01135 [WNZ96177.1]
CE4
  QYR60_03225 [WNZ96455.1]
CBM40+GH33
  QYR60_09235 [WNZ95878.1]
CBM41+CBM48+GH13
  QYR60_06010 (PulA) [WNZ95444.1]
CBM48+GH13
  QYR60_06005 (GlgB) [WNZ95443.1]
CBM50
  QYR60_01820 [WNZ96271.1]
CBM70+PL8
  QYR60_01145 [WNZ96178.1]

This is Streptococcus iniae Si 8-21.